One subsystem of AGORA2 Bacteroides timonensis AP1, a genome-scale metabolic model of Bacteroides timonensis AP1, version 2.01: 236 reactions.

1. meso-2,6-Diaminoheptanedioate diffusion extracellular to periplasm
   meso-2,6-Diaminoheptanedioate [extracellular space] <=> meso-2,6-Diaminoheptanedioate [periplasm]

2. meso-2,6-Diaminoheptanedioate transport via proton symport, reversible, periplasmatic
   meso-2,6-Diaminoheptanedioate [periplasm] + H+ [periplasm] <=> meso-2,6-Diaminoheptanedioate [cytosol] + H+ [cytosol]

3. 2-Demethylmenaquinone 8 diffusion extracellular to periplasm
   2-Demethylmenaquinone 8 [extracellular space] <=> 2-Demethylmenaquinone 8 [periplasm]

4. 2-Demethylmenaquinone 8 uptake via ABC transporter, periplasmatic
   2-Demethylmenaquinone 8 [periplasm] + ATP [cytosol] + H2O [cytosol] => 2-Demethylmenaquinone 8 [cytosol] + ADP [cytosol] + H+ [cytosol] + phosphate [cytosol]

5. 4-Aminobutanoate diffusion extracellular to periplasm
   4-Aminobutanoate [extracellular space] <=> 4-Aminobutanoate [periplasm]

6. 4-aminobutyrate/glutamate antiport, periplasmatic
   4-Aminobutanoate [cytosol] + L-glutamate [periplasm] <=> 4-Aminobutanoate [periplasm] + L-glutamate [cytosol]

7. L-glutamate transport via proton symport, reversible, periplasmatic
   L-glutamate [periplasm] + H+ [periplasm] <=> L-glutamate [cytosol] + H+ [cytosol]

8. 4-Aminobenzoate diffusion extracellular to periplasm
   4-Aminobenzoate [extracellular space] <=> 4-Aminobenzoate [periplasm]

9. 4-aminobenzoic acid transport via proton symport, periplasmatic
   4-Aminobenzoate [periplasm] + H+ [periplasm] => 4-Aminobenzoate [cytosol] + H+ [cytosol]

10. acetate diffusion extracellular to periplasm
   Acetate [extracellular space] <=> Acetate [periplasm]

11. acetate transporter, periplasmatic
   Acetate [periplasm] <=> Acetate [cytosol]

12. Adenine diffusion extracellular to periplasm
   Adenine [extracellular space] <=> Adenine [periplasm]

13. adenine transport in via proton symport, periplasmatic
   Adenine [periplasm] + H+ [periplasm] => Adenine [cytosol] + H+ [cytosol]

14. Adenosine diffusion extracellular to periplasm
   Adenosine [extracellular space] <=> Adenosine [periplasm]

15. Adenosine Transport Cnt3, periplasmatic
   Adenosine [periplasm] + H+ [periplasm] <=> Adenosine [cytosol] + H+ [cytosol]

16. Adenosylcobalamin diffusion extracellular to periplasm
   Adenosylcobalamin [extracellular space] <=> Adenosylcobalamin [periplasm]

17. Adenosylcobalamin transport via ABC system, periplasmatic
   Adenosylcobalamin [periplasm] + ATP [cytosol] + H2O [cytosol] => Adenosylcobalamin [cytosol] + ADP [cytosol] + H+ [cytosol] + phosphate [cytosol]

18. L-alanine diffusion extracellular to periplasm
   L-alanine [extracellular space] <=> L-alanine [periplasm]

19. L-Alanine Reversible Transport via Proton Symport, periplasmatic
   L-alanine [periplasm] + H+ [periplasm] <=> L-alanine [cytosol] + H+ [cytosol]

20. Arabinotriose diffusion extracellular to periplasm
   Arabinotriose [extracellular space] <=> Arabinotriose [periplasm]

21. L-arabinose diffusion extracellular to periplasm
   L-arabinose [extracellular space] <=> L-arabinose [periplasm]

22. L-arginine diffusion extracellular to periplasm
   L-arginine [extracellular space] <=> L-arginine [periplasm]

23. L-arganine reversible transport via proton symport, periplasmatic
   L-arginine [periplasm] + H+ [periplasm] <=> L-arginine [cytosol] + H+ [cytosol]

24. L-asparagine diffusion extracellular to periplasm
   L-asparagine [extracellular space] <=> L-asparagine [periplasm]

25. L-asparagine reversible transport via proton symport, periplasmatic
   L-asparagine [periplasm] + H+ [periplasm] <=> L-asparagine [cytosol] + H+ [cytosol]

26. L-aspartate diffusion extracellular to periplasm
   L-aspartate [extracellular space] <=> L-aspartate [periplasm]

27. L-aspartate reversible transport via proton symport, periplasmatic
   L-aspartate [periplasm] + H+ [periplasm] <=> L-aspartate [cytosol] + H+ [cytosol]

28. Biotin diffusion extracellular to periplasm
   Biotin [extracellular space] <=> Biotin [periplasm]

29. Biotin transport via ABC system, periplasmatic
   ATP [cytosol] + Biotin [periplasm] + H2O [cytosol] => ADP [cytosol] + Biotin [cytosol] + H+ [cytosol] + phosphate [cytosol]

30. calcium(2+) diffusion extracellular to periplasm, EC 3.6.3.8
   calcium(2+) [extracellular space] <=> calcium(2+) [periplasm]

31. Calcium transport via proton antiport, irreversible, periplasmatic
   calcium(2+) [periplasm] + H+ [cytosol] => calcium(2+) [cytosol] + H+ [periplasm]

32. Cob(I)alamin diffusion extracellular to periplasm
   Cob(I)alamin [extracellular space] <=> Cob(I)alamin [periplasm]

33. Cob(1)alamin transport via ABC system, periplasmatic, EC 3.6.3.33
   ATP [cytosol] + Cob(I)alamin [periplasm] + H2O [cytosol] => ADP [cytosol] + Cob(I)alamin [cytosol] + H+ [cytosol] + phosphate [cytosol]

34. Cob(II)alamin diffusion extracellular to periplasm
   Cob(II)alamin [extracellular space] <=> Cob(II)alamin [periplasm]

35. Cob(II)alamin transport via ABC system, periplasmatic
   ATP [cytosol] + Cob(II)alamin [periplasm] + H2O [cytosol] => ADP [cytosol] + Cob(II)alamin [cytosol] + H+ [cytosol] + phosphate [cytosol]

36. cadmium transport out via ABC system, periplasmatic
   ATP [cytosol] + Cadmium [cytosol] + H2O [cytosol] => ADP [cytosol] + Cadmium [periplasm] + H+ [cytosol] + phosphate [cytosol]

37. cadmium transport out via antiport, reversible, periplasmatic
   Cadmium [cytosol] + H+ [periplasm] + potassium [periplasm] <=> Cadmium [periplasm] + H+ [cytosol] + potassium [cytosol]

38. Cadmium diffusion extracellular to periplasm
   Cadmium [extracellular space] <=> Cadmium [periplasm]

39. potassium transport via uniport reversible (facilitated diffusion), periplasmatic
   potassium [periplasm] <=> potassium [cytosol]

40. potassium proton antiporter irreversible, periplasmatic
   H+ [periplasm] + potassium [cytosol] => H+ [cytosol] + potassium [periplasm]

41. potassium diffusion extracellular to periplasm
   potassium [extracellular space] <=> potassium [periplasm]

42. ZN2t4, periplasmatic
   H+ [periplasm] + potassium [periplasm] + Zinc [cytosol] <=> H+ [cytosol] + potassium [cytosol] + Zinc [periplasm]

43. Zinc diffusion extracellular to periplasm
   Zinc [extracellular space] <=> Zinc [periplasm]

44. zinc transport via ABC system, periplasmatic, EC 3.6.3.5
   ATP [cytosol] + H2O [cytosol] + Zinc [periplasm] => ADP [cytosol] + H+ [cytosol] + phosphate [cytosol] + Zinc [cytosol]

45. L-cysteinylglycine diffusion extracellular to periplasm
   L-cysteinylglycine [extracellular space] <=> L-cysteinylglycine [periplasm]

46. Cys-Gly Transport in via Proton Symport, periplasmatic
   L-cysteinylglycine [periplasm] + 2 H+ [periplasm] => L-cysteinylglycine [cytosol] + 2 H+ [cytosol]

47. Cholesterol uptake (extracellular), periplasmatic
   cholesterol [periplasm] => cholesterol [cytosol]

48. Citrate diffusion extracellular to periplasm
   Citrate [extracellular space] <=> Citrate [periplasm]

49. Active Transport, periplasmatic
   Citrate [periplasm] + H+ [periplasm] <=> Citrate [cytosol] + H+ [cytosol]

50. Chloride diffusion extracellular to periplasm
   Chloride [extracellular space] <=> Chloride [periplasm]

51. Major Facilitator(MFS) TCDB:2.A.1.14.6, periplasmatic
   Chloride [periplasm] <=> Chloride [cytosol]

52. carbon dioxide diffusion extracellular to periplasm
   CO2 [extracellular space] <=> CO2 [periplasm]

53. CO2 Transporter via Diffusion, periplasmatic
   CO2 [periplasm] <=> CO2 [cytosol]

54. Co2+ diffusion extracellular to periplasm
   Co2+ [extracellular space] <=> Co2+ [periplasm]

55. cobalt transport in/out via permease (no H+), periplasmatic
   Co2+ [cytosol] <=> Co2+ [periplasm]

56. chromate transport out via proton antiport, periplasmatic
   chromate [cytosol] + H+ [periplasm] <=> chromate [periplasm] + H+ [cytosol]

57. chromate diffusion extracellular to periplasm
   chromate [extracellular space] <=> chromate [periplasm]

58. Cu2+ diffusion extracellular to periplasm
   Cu2+ [extracellular space] <=> Cu2+ [periplasm]

59. Copper transport via ABC system, periplasmatic
   ATP [cytosol] + Cu2+ [periplasm] + H2O [cytosol] => ADP [cytosol] + Cu2+ [cytosol] + H+ [cytosol] + phosphate [cytosol]

60. Copper export via ATPase, periplasmatic
   ATP [cytosol] + Cu2+ [cytosol] + H2O [cytosol] => ADP [cytosol] + Cu2+ [periplasm] + H+ [cytosol] + phosphate [cytosol]

61. L-cysteine diffusion extracellular to periplasm
   L-cysteine [extracellular space] <=> L-cysteine [periplasm]

62. L-cysteine reversible transport via proton symport, periplasmatic
   L-cysteine [periplasm] + H+ [periplasm] <=> L-cysteine [cytosol] + H+ [cytosol]

63. Cytidine diffusion extracellular to periplasm
   Cytidine [extracellular space] <=> Cytidine [periplasm]

64. Cytidine Transport in via Proton Symport, Reversible, periplasmatic
   Cytidine [periplasm] + H+ [periplasm] <=> Cytidine [cytosol] + H+ [cytosol]

65. 2-deoxyadenosine diffusion extracellular to periplasm
   2-deoxyadenosine [extracellular space] <=> 2-deoxyadenosine [periplasm]

66. deoxyadenosine transport in via proton symport reversible, periplasmatic
   2-deoxyadenosine [periplasm] + H+ [periplasm] <=> 2-deoxyadenosine [cytosol] + H+ [cytosol]

67. Deoxycytidine diffusion extracellular to periplasm
   Deoxycytidine [extracellular space] <=> Deoxycytidine [periplasm]

68. deoxycytidine transport in via proton symport reversible, periplasmatic
   Deoxycytidine [periplasm] + H+ [periplasm] <=> Deoxycytidine [cytosol] + H+ [cytosol]

69. Deoxyguanosine diffusion extracellular to periplasm
   Deoxyguanosine [extracellular space] <=> Deoxyguanosine [periplasm]

70. deoxyguanosine transport in via proton symport, periplasmatic
   Deoxyguanosine [periplasm] + H+ [periplasm] => Deoxyguanosine [cytosol] + H+ [cytosol]

71. Deoxyinosine diffusion extracellular to periplasm
   Deoxyinosine [extracellular space] <=> Deoxyinosine [periplasm]

72. deoxyinosine transport in via proton symport, periplasmatic
   Deoxyinosine [periplasm] + H+ [periplasm] => Deoxyinosine [cytosol] + H+ [cytosol]

73. Deoxyuridine diffusion extracellular to periplasm
   Deoxyuridine [extracellular space] <=> Deoxyuridine [periplasm]

74. deoxyuridine transport in via proton symport, periplasmatic
   Deoxyuridine [periplasm] + H+ [periplasm] => Deoxyuridine [cytosol] + H+ [cytosol]

75. Fe2+ diffusion extracellular to periplasm
   Fe2+ [extracellular space] <=> Fe2+ [periplasm]

76. iron (II) transport via ABC system, periplasmatic
   ATP [cytosol] + Fe2+ [periplasm] + H2O [cytosol] => ADP [cytosol] + Fe2+ [cytosol] + H+ [cytosol] + phosphate [cytosol]

77. Fe3+ diffusion extracellular to periplasm
   Fe3+ [extracellular space] <=> Fe3+ [periplasm]

78. iron (III) transport via ABC system, periplasmatic, EC 3.6.3.30
   ATP [cytosol] + Fe3+ [periplasm] + H2O [cytosol] => ADP [cytosol] + Fe3+ [cytosol] + H+ [cytosol] + phosphate [cytosol]

79. Folate diffusion extracellular to periplasm
   Folate [extracellular space] <=> Folate [periplasm]

80. Folate transport via ECF transporter, periplasmatic
   ATP [cytosol] + Folate [periplasm] + H2O [cytosol] => ADP [cytosol] + Folate [cytosol] + H+ [cytosol] + phosphate [cytosol]

81. Formate diffusion extracellular to periplasm
   Formate [extracellular space] <=> Formate [periplasm]

82. formate transport via diffusion, periplasmatic
   Formate [periplasm] <=> Formate [cytosol]

83. Fumarate diffusion extracellular to periplasm
   Fumarate [extracellular space] <=> Fumarate [periplasm]

84. fumarate irreversible transport via symport, periplasmatic
   Fumarate [periplasm] + H+ [periplasm] => Fumarate [cytosol] + H+ [cytosol]

85. galacturonate transport in via proton symport, periplasmatic
   D-Galacturonate [cytosol] + H+ [cytosol] <=> D-Galacturonate [periplasm] + H+ [periplasm]

86. D-Galacturonate diffusion extracellular to periplasm
   D-Galacturonate [extracellular space] <=> D-Galacturonate [periplasm]

87. D-glucuronate diffusion extracellular to periplasm
   D-glucuronate [extracellular space] <=> D-glucuronate [periplasm]

88. glucuronate transport in via proton symport, periplasmatic
   D-glucuronate [periplasm] + H+ [periplasm] <=> D-glucuronate [cytosol] + H+ [cytosol]

89. D-glucose diffusion extracellular to periplasm
   D-glucose [extracellular space] <=> D-glucose [periplasm]

90. D-glucose transport via ABC system, periplasmatic, EC 3.6.3.17
   ATP [cytosol] + D-glucose [periplasm] + H2O [cytosol] => ADP [cytosol] + D-glucose [cytosol] + H+ [cytosol] + phosphate [cytosol]

91. L-glutamine diffusion extracellular to periplasm
   L-glutamine [extracellular space] <=> L-glutamine [periplasm]

92. L-glutamine reversible transport via proton symport, periplasmatic
   L-glutamine [periplasm] + H+ [periplasm] <=> L-glutamine [cytosol] + H+ [cytosol]

93. L-glutamate diffusion extracellular to periplasm
   L-glutamate [extracellular space] <=> L-glutamate [periplasm]

94. Major Facilitator (Mfs) Tcdb:2.A.18.6.3, periplasmatic
   L-glutamate [periplasm] + Sodium [periplasm] => L-glutamate [cytosol] + Sodium [cytosol]

95. Glycerol diffusion extracellular to periplasm
   Glycerol [extracellular space] <=> Glycerol [periplasm]

96. Glycerol Transport via Channel, periplasmatic
   Glycerol [cytosol] <=> Glycerol [periplasm]

97. Glycine diffusion extracellular to periplasm
   Glycine [extracellular space] <=> Glycine [periplasm]

98. Glycine Reversible Transport via Proton Symport, periplasmatic
   Glycine [periplasm] + H+ [periplasm] <=> Glycine [cytosol] + H+ [cytosol]

99. Guanosine diffusion extracellular to periplasm
   Guanosine [extracellular space] <=> Guanosine [periplasm]

100. Guanosine Transport in via Proton Symport Reversible, periplasmatic
   Guanosine [periplasm] + H+ [periplasm] <=> Guanosine [cytosol] + H+ [cytosol]

101. Reduced glutathione diffusion extracellular to periplasm
   Reduced glutathione [extracellular space] <=> Reduced glutathione [periplasm]

102. glutathione transport, periplasmatic
   Reduced glutathione [periplasm] => Reduced glutathione [cytosol]

103. Guanine diffusion extracellular to periplasm
   Guanine [extracellular space] <=> Guanine [periplasm]

104. guanine transport in via proton symport, periplasmatic
   Guanine [periplasm] + H+ [periplasm] => Guanine [cytosol] + H+ [cytosol]

105. Water diffusion extracellular to periplasm
   H2O [extracellular space] <=> H2O [periplasm]

106. H2O Transport via Diffusion, periplasmatic
   H2O [periplasm] <=> H2O [cytosol]

107. Hydrogen sulfide diffusion extracellular to periplasm
   Hydrogen sulfide [extracellular space] <=> Hydrogen sulfide [periplasm]

108. h2s transport (diffusion), periplasmatic
   Hydrogen sulfide [periplasm] <=> Hydrogen sulfide [cytosol]

109. hydrogen transport, periplasmatic
   Hydrogen [cytosol] <=> Hydrogen [periplasm]

110. Hydrogen diffusion extracellular to periplasm
   Hydrogen [extracellular space] <=> Hydrogen [periplasm]

111. Mercury (Hg+2) ABC transporter, periplasmatic
   ATP [cytosol] + H2O [cytosol] + Hg2+ [cytosol] => ADP [cytosol] + H+ [cytosol] + Hg2+ [periplasm] + phosphate [cytosol]

112. Hg2+ diffusion extracellular to periplasm
   Hg2+ [extracellular space] <=> Hg2+ [periplasm]

113. L-histidine diffusion extracellular to periplasm
   L-histidine [extracellular space] <=> L-histidine [periplasm]

114. L-histidine reversible transport via proton symport, periplasmatic
   H+ [periplasm] + L-histidine [periplasm] <=> H+ [cytosol] + L-histidine [cytosol]

115. Hypoxanthine diffusion extracellular to periplasm
   Hypoxanthine [extracellular space] <=> Hypoxanthine [periplasm]

116. Hypoxanthine Transport, periplasmatic
   Hypoxanthine [periplasm] <=> Hypoxanthine [cytosol]

117. proton diffusion extracellular to periplasm
   H+ [extracellular space] <=> H+ [periplasm]

118. L-isoleucine diffusion extracellular to periplasm
   L-isoleucine [extracellular space] <=> L-isoleucine [periplasm]

119. L-isoleucine reversible transport via proton symport, periplasmatic
   H+ [periplasm] + L-isoleucine [periplasm] <=> H+ [cytosol] + L-isoleucine [cytosol]

120. Indole diffusion extracellular to periplasm
   Indole [extracellular space] <=> Indole [periplasm]

121. Indole transport via proton symport, reversible, periplasmatic
   H+ [periplasm] + Indole [periplasm] <=> H+ [cytosol] + Indole [cytosol]

122. Inosine diffusion extracellular to periplasm
   Inosine [extracellular space] <=> Inosine [periplasm]

123. Inosine Transport in via Proton Symport, Reversible, periplasmatic
   H+ [periplasm] + Inosine [periplasm] <=> H+ [cytosol] + Inosine [cytosol]

124. Isobutyrate, 2-Methylpropanoate diffusion extracellular to periplasm
   Isobutyrate, 2-Methylpropanoate [extracellular space] <=> Isobutyrate, 2-Methylpropanoate [periplasm]

125. Isobutyrate transport via proton symport, periplasmatic
   H+ [periplasm] + Isobutyrate, 2-Methylpropanoate [periplasm] <=> H+ [cytosol] + Isobutyrate, 2-Methylpropanoate [cytosol]

126. Isocaproate diffusion extracellular to periplasm
   Isocaproate [extracellular space] <=> Isocaproate [periplasm]

127. Isocaproate transport via proton symport, periplasmatic
   H+ [periplasm] + Isocaproate [periplasm] <=> H+ [cytosol] + Isocaproate [cytosol]

128. Isovalerate, 3-Methylbutanoate diffusion extracellular to periplasm
   Isovalerate, 3-Methylbutanoate [extracellular space] <=> Isovalerate, 3-Methylbutanoate [periplasm]

129. Isovalerate transport via proton symport, periplasmatic
   H+ [periplasm] + Isovalerate, 3-Methylbutanoate [periplasm] <=> H+ [cytosol] + Isovalerate, 3-Methylbutanoate [cytosol]

130. D-lactate diffusion extracellular to periplasm
   D-lactate [extracellular space] <=> D-lactate [periplasm]

131. D-Lactate Transport via Proton Symport, periplasmatic
   H+ [periplasm] + D-lactate [periplasm] <=> H+ [cytosol] + D-lactate [cytosol]

132. L-lactate diffusion extracellular to periplasm
   L-lactate [extracellular space] <=> L-lactate [periplasm]

133. L-lactate reversible transport via proton symport irreversible, periplasmatic
   H+ [periplasm] + L-lactate [periplasm] => H+ [cytosol] + L-lactate [cytosol]

134. L-leucine diffusion extracellular to periplasm
   L-leucine [extracellular space] <=> L-leucine [periplasm]

135. L-leucine reversible transport via proton symport, periplasmatic
   H+ [periplasm] + L-leucine [periplasm] <=> H+ [cytosol] + L-leucine [cytosol]

136. L-lysine diffusion extracellular to periplasm
   L-lysine [extracellular space] <=> L-lysine [periplasm]

137. L-lysine transport out via proton antiport reversible, periplasmatic
   H+ [periplasm] + L-lysine [cytosol] <=> H+ [cytosol] + L-lysine [periplasm]

138. Maltose diffusion extracellular to periplasm
   Maltose [extracellular space] <=> Maltose [periplasm]

139. maltose transport via ABC system, periplasmatic, EC 3.6.3.19
   ATP [cytosol] + H2O [cytosol] + Maltose [periplasm] => ADP [cytosol] + H+ [cytosol] + Maltose [cytosol] + phosphate [cytosol]

140. mannotriose (beta-1,4) diffusion extracellular to periplasm
   mannotriose (beta-1,4) [extracellular space] <=> mannotriose (beta-1,4) [periplasm]

141. mannotriose transport via ABC transporter, periplasmatic
   ATP [cytosol] + H2O [cytosol] + mannotriose (beta-1,4) [periplasm] => ADP [cytosol] + H+ [cytosol] + mannotriose (beta-1,4) [cytosol] + phosphate [cytosol]

142. D-Mannose diffusion extracellular to periplasm
   D-Mannose [extracellular space] <=> D-Mannose [periplasm]

143. mannose transport via ABC transporter, periplasmatic
   ATP [cytosol] + H2O [cytosol] + D-Mannose [periplasm] => ADP [cytosol] + H+ [cytosol] + D-Mannose [cytosol] + phosphate [cytosol]

144. L-methionine diffusion extracellular to periplasm
   L-methionine [extracellular space] <=> L-methionine [periplasm]

145. L-methionine reversible transport via proton symport, periplasmatic
   H+ [periplasm] + L-methionine [periplasm] <=> H+ [cytosol] + L-methionine [cytosol]

146. magnesium diffusion extracellular to periplasm
   magnesium [extracellular space] <=> magnesium [periplasm]

147. magnesium transport via ABC system, periplasmatic
   ATP [cytosol] + H2O [cytosol] + magnesium [periplasm] => ADP [cytosol] + H+ [cytosol] + magnesium [cytosol] + phosphate [cytosol]

148. magnesium transport in/out via permease (no H+), periplasmatic
   magnesium [cytosol] <=> magnesium [periplasm]

149. Menaquinone Secretion/ Uptake (Menaquinone 8), periplasmatic
   Menaquinone 8 [cytosol] <=> Menaquinone 8 [periplasm]

150. Menaquinone 8 diffusion extracellular to periplasm
   Menaquinone 8 [extracellular space] <=> Menaquinone 8 [periplasm]

151. Mn2+ diffusion extracellular to periplasm
   Mn2+ [extracellular space] <=> Mn2+ [periplasm]

152. manganese transport in via proton symport, periplasmatic
   H+ [periplasm] + Mn2+ [periplasm] => H+ [cytosol] + Mn2+ [cytosol]

153. Sodium diffusion extracellular to periplasm
   Sodium [extracellular space] <=> Sodium [periplasm]

154. Nicotinic acid transport by proton symport reversible, periplasmatic
   H+ [cytosol] + Nicotinate [cytosol] <=> H+ [periplasm] + Nicotinate [periplasm]

155. Nicotinate diffusion extracellular to periplasm
   Nicotinate [extracellular space] <=> Nicotinate [periplasm]

156. Sodium Proton Antiporter (H:Na Is 1:1), periplasmatic
   H+ [periplasm] + Sodium [cytosol] <=> H+ [cytosol] + Sodium [periplasm]

157. Nicotinamide transport by proton symport reversible, periplasmatic
   H+ [cytosol] + Nicotinamide [cytosol] <=> H+ [periplasm] + Nicotinamide [periplasm]

158. Nicotinamide diffusion extracellular to periplasm
   Nicotinamide [extracellular space] <=> Nicotinamide [periplasm]

159. Transport of Ammonium ion, periplasmatic
   Ammonium [periplasm] <=> Ammonium [cytosol]

160. Ammonium diffusion extracellular to periplasm
   Ammonium [extracellular space] <=> Ammonium [periplasm]

161. Nitrate diffusion extracellular to periplasm
   Nitrate [extracellular space] <=> Nitrate [periplasm]

162. nitrate transport via ABC system, periplasmatic, EC 3.6.3.26
   ATP [cytosol] + H2O [cytosol] + Nitrate [periplasm] => ADP [cytosol] + H+ [cytosol] + Nitrate [cytosol] + phosphate [cytosol]

163. O2 diffusion extracellular to periplasm
   O2 [extracellular space] <=> O2 [periplasm]

164. O2 Transport (Diffusion), periplasmatic
   O2 [periplasm] <=> O2 [cytosol]

165. Ornithine diffusion extracellular to periplasm
   Ornithine [extracellular space] <=> Ornithine [periplasm]

166. orntithine reversible transport in via proton symport, periplasmatic
   H+ [periplasm] + Ornithine [periplasm] <=> H+ [cytosol] + Ornithine [cytosol]

167. Orotate Transporter, periplasmatic
   H+ [periplasm] + Orotate [periplasm] => H+ [cytosol] + Orotate [cytosol]

168. Lead diffusion extracellular to periplasm
   Lead [extracellular space] <=> Lead [periplasm]

169. Lead (Pb+2) ABC transporter, periplasmatic
   ATP [cytosol] + H2O [cytosol] + Lead [cytosol] => ADP [cytosol] + H+ [cytosol] + Lead [periplasm] + phosphate [cytosol]

170. Protoheme diffusion extracellular to periplasm
   Protoheme [extracellular space] <=> Protoheme [periplasm]

171. Heme transport via ABC system, periplasmatic
   ATP [cytosol] + H2O [cytosol] + Protoheme [periplasm] => ADP [cytosol] + H+ [cytosol] + Protoheme [cytosol] + phosphate [cytosol]

172. L-phenylalanine diffusion extracellular to periplasm
   L-phenylalanine [extracellular space] <=> L-phenylalanine [periplasm]

173. L-phenylalanine reversible transport via proton symport, periplasmatic
   H+ [periplasm] + L-phenylalanine [periplasm] <=> H+ [cytosol] + L-phenylalanine [cytosol]

174. phosphate transport via ABC system, periplasmatic
   ATP [cytosol] + H2O [cytosol] + phosphate [periplasm] => ADP [cytosol] + H+ [cytosol] + 2 phosphate [cytosol]

175. PIt6b irreversible, periplasmatic
   H+ [periplasm] + phosphate [periplasm] => H+ [cytosol] + phosphate [cytosol]

176. PIt7ir, periplasmatic
   3 Sodium [periplasm] + phosphate [periplasm] => 3 Sodium [cytosol] + phosphate [cytosol]

177. hydrogenphosphate diffusion extracellular to periplasm
   phosphate [extracellular space] <=> phosphate [periplasm]

178. (R)-Pantothenate diffusion extracellular to periplasm
   (R)-Pantothenate [extracellular space] <=> (R)-Pantothenate [periplasm]

179. Pantothenate transport via ECF transporter, periplasmatic
   ATP [cytosol] + H2O [cytosol] + (R)-Pantothenate [periplasm] => ADP [cytosol] + H+ [cytosol] + phosphate [cytosol] + (R)-Pantothenate [cytosol]

180. Propionate transport via proton symport reversible, periplasmatic
   H+ [cytosol] + Propionate [cytosol] <=> H+ [periplasm] + Propionate [periplasm]

181. propionate diffusion extracellular to periplasm
   Propionate [extracellular space] <=> Propionate [periplasm]

182. Diphosphate export via proton symport, periplasmatic
   H+ [cytosol] + Diphosphate [cytosol] => H+ [periplasm] + Diphosphate [periplasm]

183. Diphosphate diffusion extracellular to periplasm
   Diphosphate [extracellular space] <=> Diphosphate [periplasm]

184. L-proline diffusion extracellular to periplasm
   L-proline [extracellular space] <=> L-proline [periplasm]

185. L-Proline Reversible Transport via Proton Symport, periplasmatic
   H+ [periplasm] + L-proline [periplasm] <=> H+ [cytosol] + L-proline [cytosol]

186. Putrescine diffusion extracellular to periplasm
   Putrescine [extracellular space] <=> Putrescine [periplasm]

187. Putrescine-ABC transport, periplasmatic, EC 3.6.3.31
   ATP [cytosol] + H2O [cytosol] + Putrescine [periplasm] => ADP [cytosol] + H+ [cytosol] + phosphate [cytosol] + Putrescine [cytosol]

188. Pyridoxamine diffusion extracellular to periplasm
   Pyridoxamine [extracellular space] <=> Pyridoxamine [periplasm]

189. Pyridoxamine transport via ECF transporter, periplasmatic
   ATP [cytosol] + H2O [cytosol] + Pyridoxamine [periplasm] => ADP [cytosol] + H+ [cytosol] + phosphate [cytosol] + Pyridoxamine [cytosol]

190. Pyridoxine diffusion extracellular to periplasm
   Pyridoxine [extracellular space] <=> Pyridoxine [periplasm]

191. Pyridoxine transport via ECF transporter, periplasmatic
   ATP [cytosol] + H2O [cytosol] + Pyridoxine [periplasm] => ADP [cytosol] + H+ [cytosol] + phosphate [cytosol] + Pyridoxine [cytosol]

192. Pyridoxal diffusion extracellular to periplasm
   Pyridoxal [extracellular space] <=> Pyridoxal [periplasm]

193. Pyridoxal transport via ECF transporter, periplasmatic
   ATP [cytosol] + H2O [cytosol] + Pyridoxal [periplasm] => ADP [cytosol] + H+ [cytosol] + phosphate [cytosol] + Pyridoxal [cytosol]

194. pyruvate diffusion extracellular to periplasm
   Pyruvate [extracellular space] <=> Pyruvate [periplasm]

195. Transport of Pyruvate Reversible via Proton Symport, periplasmatic
   H+ [periplasm] + Pyruvate [periplasm] <=> H+ [cytosol] + Pyruvate [cytosol]

196. Ubiquinone-8 uptake via ABC transporter, periplasmatic
   ATP [cytosol] + H2O [cytosol] + Ubiquinone-8 [periplasm] => ADP [cytosol] + H+ [cytosol] + phosphate [cytosol] + Ubiquinone-8 [cytosol]

197. Ubiquinone-8 diffusion extracellular to periplasm
   Ubiquinone-8 [extracellular space] <=> Ubiquinone-8 [periplasm]

198. Raffinose diffusion extracellular to periplasm
   Raffinose [extracellular space] <=> Raffinose [periplasm]

199. raffinose transport via ABC system (import), periplasmatic
   ATP [cytosol] + H2O [cytosol] + Raffinose [periplasm] => ADP [cytosol] + H+ [cytosol] + phosphate [cytosol] + Raffinose [cytosol]

200. Riboflavin diffusion extracellular to periplasm
   Riboflavin [extracellular space] <=> Riboflavin [periplasm]

201. riboflavin transport in via proton symport reversible, periplasmatic
   H+ [periplasm] + Riboflavin [periplasm] <=> H+ [cytosol] + Riboflavin [cytosol]

202. L-Rhamnose diffusion extracellular to periplasm
   L-Rhamnose [extracellular space] <=> L-Rhamnose [periplasm]

203. L-rhamnose transport via proton symport, periplasmatic
   H+ [periplasm] + L-Rhamnose [periplasm] <=> H+ [cytosol] + L-Rhamnose [cytosol]

204. L-serine diffusion extracellular to periplasm
   L-serine [extracellular space] <=> L-serine [periplasm]

205. L-serine reversible transport via proton symport, periplasmatic
   H+ [periplasm] + L-serine [periplasm] <=> H+ [cytosol] + L-serine [cytosol]

206. Siroheme diffusion extracellular to periplasm
   Siroheme [extracellular space] <=> Siroheme [periplasm]

207. Siroheme transport via ABC system, periplasmatic
   ATP [cytosol] + H2O [cytosol] + Siroheme [periplasm] => ADP [cytosol] + H+ [cytosol] + phosphate [cytosol] + Siroheme [cytosol]

208. sulfate diffusion extracellular to periplasm
   sulfate [extracellular space] <=> sulfate [periplasm]

209. sulfate transport in via proton symport, periplasmatic
   H+ [periplasm] + sulfate [periplasm] <=> H+ [cytosol] + sulfate [cytosol]

210. Spermidine diffusion extracellular to periplasm
   Spermidine [extracellular space] <=> Spermidine [periplasm]

211. spermidine transport via ABC system, periplasmatic, EC 3.6.3.31
   ATP [cytosol] + H2O [cytosol] + Spermidine [periplasm] => ADP [cytosol] + H+ [cytosol] + phosphate [cytosol] + Spermidine [cytosol]

212. Stachyose diffusion extracellular to periplasm
   Stachyose [extracellular space] <=> Stachyose [periplasm]

213. stachyose transport via ABC system (import), periplasmatic
   ATP [cytosol] + H2O [cytosol] + Stachyose [periplasm] => ADP [cytosol] + H+ [cytosol] + phosphate [cytosol] + Stachyose [cytosol]

214. Succinate diffusion extracellular to periplasm
   Succinate [extracellular space] <=> Succinate [periplasm]

215. succinate transport via proton symport, periplasmatic
   H+ [periplasm] + Succinate [periplasm] <=> H+ [cytosol] + Succinate [cytosol]

216. Thiamin diffusion extracellular to periplasm
   Thiamin [extracellular space] <=> Thiamin [periplasm]

217. Thiamine Transport in via Proton Antiport, periplasmatic
   H+ [cytosol] + Thiamin [periplasm] <=> H+ [periplasm] + Thiamin [cytosol]

218. L-threonine diffusion extracellular to periplasm
   L-threonine [extracellular space] <=> L-threonine [periplasm]

219. L-threonine reversible transport via proton symport, periplasmatic
   H+ [periplasm] + L-threonine [periplasm] <=> H+ [cytosol] + L-threonine [cytosol]

220. Thymidine diffusion extracellular to periplasm
   Thymidine [extracellular space] <=> Thymidine [periplasm]

221. Thymidine Transport in via Proton Symport Reversible, periplasmatic
   H+ [periplasm] + Thymidine [periplasm] <=> H+ [cytosol] + Thymidine [cytosol]

222. L-tryptophan diffusion extracellular to periplasm
   L-tryptophan [extracellular space] <=> L-tryptophan [periplasm]

223. L-tryptophan reversible transport via proton symport, periplasmatic
   H+ [periplasm] + L-tryptophan [periplasm] <=> H+ [cytosol] + L-tryptophan [cytosol]

224. L-tyrosine diffusion extracellular to periplasm
   L-tyrosine [extracellular space] <=> L-tyrosine [periplasm]

225. L-tyrosine reversible transport via proton symport, periplasmatic
   H+ [periplasm] + L-tyrosine [periplasm] <=> H+ [cytosol] + L-tyrosine [cytosol]

226. uracil diffusion extracellular to periplasm
   uracil [extracellular space] <=> uracil [periplasm]

227. uracil transport in via proton symport, periplasmatic
   H+ [periplasm] + uracil [periplasm] => H+ [cytosol] + uracil [cytosol]

228. Uridine diffusion extracellular to periplasm
   Uridine [extracellular space] <=> Uridine [periplasm]

229. Uridine Transport in via Proton Symport Reversible, periplasmatic
   H+ [periplasm] + Uridine [periplasm] <=> H+ [cytosol] + Uridine [cytosol]

230. L-valine diffusion extracellular to periplasm
   L-valine [extracellular space] <=> L-valine [periplasm]

231. L-valine reversible transport via proton symport, periplasmatic
   H+ [periplasm] + L-valine [periplasm] <=> H+ [cytosol] + L-valine [cytosol]

232. Xanthine diffusion extracellular to periplasm
   Xanthine [extracellular space] <=> Xanthine [periplasm]

233. xanthine transport in via proton symport, periplasmatic
   H+ [periplasm] + Xanthine [periplasm] => H+ [cytosol] + Xanthine [cytosol]

234. aldehydo-D-xylose diffusion extracellular to periplasm
   aldehydo-D-xylose [extracellular space] <=> aldehydo-D-xylose [periplasm]

235. D-Xylose Reversible Transport, periplasmatic
   aldehydo-D-xylose [periplasm] <=> aldehydo-D-xylose [cytosol]

236. Diffusion, periplasmatic
   Pyridoxal 5-phosphate [periplasm] <=> Pyridoxal 5-phosphate [cytosol]

Subsystem: Transport, periplasmatic